Pathway: Arginine and proline metabolism - Streptomyces cyaneofuscatus
KEGG pathway scye00330
Organism: Streptomyces cyaneofuscatus (Prokaryotes > Bacteria > Actinomycetota > Streptomyces)
Genes are placed on KEGG's reference pathway by orthology. The organism may not use every step.
Class: Metabolism > Amino acid metabolism

Proline metabolism (module M00972, complete in this genome)
Step 1: L-Ornithine <=> L-Glutamate 5-semialdehyde. L-Ornithine + 2-Oxoglutarate <=> L-Glutamate 5-semialdehyde + L-Glutamate (R00667, EC 2.6.1.13). Catalysed by ornithine--oxo-acid transaminase: R2B67_03300, rocD (R2B67_12770).
Step 2: L-Glutamate 5-semialdehyde <=> (S)-1-Pyrroline-5-carboxylate. L-Glutamate 5-semialdehyde <=> (S)-1-Pyrroline-5-carboxylate + H2O (R03314). Non-enzymatic.
Step 3: (S)-1-Pyrroline-5-carboxylate <=> L-Proline. L-Proline + NAD+ <=> (S)-1-Pyrroline-5-carboxylate + NADH + H+ (R01248, EC 1.5.1.2). Catalysed by pyrroline-5-carboxylate reductase: proC (R2B67_20490). Alternatively: L-Proline + NADP+ <=> (S)-1-Pyrroline-5-carboxylate + NADPH + H+ (R01251, EC 1.5.1.2). Catalysed by pyrroline-5-carboxylate reductase: proC.
Step 4: L-Proline => (S)-1-Pyrroline-5-carboxylate. L-Proline + Quinone <=> (S)-1-Pyrroline-5-carboxylate + Hydroquinone (R01253, EC 1.5.5.2). Catalysed by proline dehydrogenase: R2B67_08790.

Proline biosynthesis, glutamate => proline (module M00015, complete in this genome)
Step 1: L-Glutamate => L-Glutamyl 5-phosphate. ATP + L-Glutamate <=> ADP + L-Glutamyl 5-phosphate (R00239, EC 2.7.2.11). Catalysed by glutamate 5-kinase: proB (R2B67_25355).
Step 2: L-Glutamyl 5-phosphate => L-Glutamate 5-semialdehyde. L-Glutamate 5-semialdehyde + Orthophosphate + NADP+ <=> L-Glutamyl 5-phosphate + NADPH + H+ (R03313, EC 1.2.1.41). Catalysed by glutamate-5-semialdehyde dehydrogenase: R2B67_25365.
Step 3: L-Glutamate 5-semialdehyde <=> (S)-1-Pyrroline-5-carboxylate. L-Glutamate 5-semialdehyde <=> (S)-1-Pyrroline-5-carboxylate + H2O (R03314). Non-enzymatic.
Step 4: (S)-1-Pyrroline-5-carboxylate <=> L-Proline. Reaction R01251 (proC), as in step 3 of module M00972.

Polyamine biosynthesis, arginine => ornithine => putrescine (module M00134, partly present)
Step 1: L-Arginine => L-Ornithine. L-Arginine + H2O <=> L-Ornithine + Urea (R00551, EC 3.5.3.1). Catalysed by arginase: R2B67_04285. Alternatively: L-Arginine + 2 H2O <=> L-Ornithine + CO2 + 2 Ammonia (R13308, EC 3.5.3.27). Catalysed by arginine dihydrolase: R2B67_02060, R2B67_27110.
Step 2: L-Ornithine => Putrescine. Reaction R00670. No gene is listed for this step.

Polyamine biosynthesis, arginine => agmatine => putrescine => spermidine (module M00133, partly present)
Step 1: L-Arginine => Agmatine. L-Arginine <=> Agmatine + CO2 (R00566, EC 4.1.1.19). Catalysed by arginine decarboxylase: R2B67_34415.
Step 2: Agmatine => Putrescine. Reaction R01157. No gene is listed for this step.
Step 3: New starting compound: S-Adenosyl-L-methionine => S-Adenosylmethioninamine. Reaction R00178. No gene is listed for this step.
Step 4: S-Adenosylmethioninamine + Putrescine => Spermidine. S-Adenosylmethioninamine + Putrescine <=> 5'-Methylthioadenosine + Spermidine (R01920, EC 2.5.1.16). Catalysed by spermidine synthase: R2B67_19240.

Further reactions
- N4-Acetylaminobutanal => 4-Acetamidobutanoate. N4-Acetylaminobutanal + NAD+ + H2O <=> 4-Acetamidobutanoate + NADH + H+ (R05050, EC 1.2.1.3). Catalysed by aldehyde dehydrogenase (NAD+): R2B67_12420, R2B67_20125, R2B67_20765, R2B67_26860, R2B67_30080, R2B67_31365.
- L-Arginine <=> Guanidinoacetate. L-Arginine + Glycine <=> L-Ornithine + Guanidinoacetate (R00565, EC 2.1.4.1). Catalysed by glycine amidinotransferase: R2B67_26505.
- L-Glutamate 5-semialdehyde => L-Glutamate. L-Glutamate 5-semialdehyde + NADP+ + H2O <=> L-Glutamate + NADPH + H+ (R13148, EC 1.2.1.88). Catalysed by 1-pyrroline-5-carboxylate dehydrogenase: pruA (R2B67_08785).
- 4-Guanidinobutanamide => 4-Guanidinobutanoate. 4-Guanidinobutanamide + H2O <=> 4-Guanidinobutanoate + Ammonia (R03180, EC 3.5.1.4). Catalysed by amidase: R2B67_04780, R2B67_16350.
- 4-Aminobutanoate => 4-Guanidinobutanoate. L-Arginine + 4-Aminobutanoate <=> L-Ornithine + 4-Guanidinobutanoate (R01989, EC 2.1.4.1). Catalysed by glycine amidinotransferase: R2B67_26505.
- Agmatine => N-Carbamoylputrescine. Agmatine + H2O <=> N-Carbamoylputrescine + Ammonia (R01416, EC 3.5.3.12). Catalysed by agmatine deiminase: R2B67_08740, R2B67_32830, R2B67_32860, R2B67_32890.
- N-Carbamoylputrescine => Putrescine. N-Carbamoylputrescine + H2O <=> Putrescine + CO2 + Ammonia (R01152, EC 3.5.1.53). Catalysed by N-carbamoylputrescine amidase: R2B67_12030, R2B67_18860.
- 4-Aminobutyraldehyde => 4-Aminobutanoate. 4-Aminobutyraldehyde + NADP+ + H2O <=> 4-Aminobutanoate + NADPH + H+ (R01986, EC 1.2.1.3). Catalysed by aldehyde dehydrogenase (NAD+): R2B67_12420, R2B67_20125, R2B67_20765, R2B67_26860, R2B67_30080, R2B67_31365.
- 4-Aminobutyraldehyde => 4-Aminobutanoate. 4-Aminobutyraldehyde + NAD+ + H2O <=> 4-Aminobutanoate + NADH + H+ (R02549, EC 1.2.1.3). Catalysed by aldehyde dehydrogenase (NAD+): R2B67_12420, R2B67_20125, R2B67_20765, R2B67_26860, R2B67_30080, R2B67_31365.
- Putrescine => N-Acetylputrescine. Acetyl-CoA + Putrescine <=> CoA + N-Acetylputrescine (R01154, EC 2.3.1.57). Catalysed by diamine N-acetyltransferase: R2B67_21680, R2B67_30170.
- Creatinine <=> Creatine. Creatinine + H2O <=> Creatine (R01884, EC 3.5.2.10). Catalysed by creatinine amidohydrolase: R2B67_34790.
- Creatinine => N-Methylhydantoin. Creatinine + H2O <=> N-Methylhydantoin + Ammonia (R02922, EC 3.5.4.21). Catalysed by cytosine/creatinine deaminase: R2B67_13620.
- L-Glutamate 5-semialdehyde => L-Glutamate. L-Glutamate 5-semialdehyde + NAD+ + H2O <=> L-Glutamate + NADH + H+ (R00245, EC 1.2.1.88). Catalysed by 1-pyrroline-5-carboxylate dehydrogenase: pruA.
- (S)-1-Pyrroline-5-carboxylate => L-Glutamate. (S)-1-Pyrroline-5-carboxylate + NAD+ + 2 H2O <=> L-Glutamate + NADH + H+ (R00707, EC 1.2.1.88). Catalysed by 1-pyrroline-5-carboxylate dehydrogenase: pruA.
- L-1-Pyrroline-3-hydroxy-5-carboxylate => Hydroxyproline. Hydroxyproline + NAD+ <=> L-1-Pyrroline-3-hydroxy-5-carboxylate + NADH + H+ (R03291, EC 1.5.1.2). Catalysed by pyrroline-5-carboxylate reductase: proC.
- L-1-Pyrroline-3-hydroxy-5-carboxylate => Hydroxyproline. Hydroxyproline + NADP+ <=> L-1-Pyrroline-3-hydroxy-5-carboxylate + NADPH + H+ (R03293, EC 1.5.1.2). Catalysed by pyrroline-5-carboxylate reductase: proC.
- L-4-Hydroxyglutamate semialdehyde => L-erythro-4-Hydroxyglutamate. L-erythro-4-Hydroxyglutamate + NADH + H+ <=> L-4-Hydroxyglutamate semialdehyde + NAD+ + H2O (R05051, EC 1.2.1.88). Catalysed by 1-pyrroline-5-carboxylate dehydrogenase: pruA.
- L-erythro-4-Hydroxyglutamate => (4R)-4-Hydroxy-2-oxoglutarate. L-erythro-4-Hydroxyglutamate + 2-Oxoglutarate <=> (4R)-4-Hydroxy-2-oxoglutarate + L-Glutamate (R05052, EC 2.6.1.1). Catalysed by aspartate aminotransferase: R2B67_13570.
- L-1-Pyrroline-3-hydroxy-5-carboxylate => L-erythro-4-Hydroxyglutamate. L-1-Pyrroline-3-hydroxy-5-carboxylate + NAD+ + 2 H2O <=> L-erythro-4-Hydroxyglutamate + NADH + H+ (R04444, EC 1.2.1.88). Catalysed by 1-pyrroline-5-carboxylate dehydrogenase: pruA.
- L-1-Pyrroline-3-hydroxy-5-carboxylate => L-erythro-4-Hydroxyglutamate. L-1-Pyrroline-3-hydroxy-5-carboxylate + NADP+ + 2 H2O <=> L-erythro-4-Hydroxyglutamate + NADPH + H+ (R04445, EC 1.2.1.88). Catalysed by 1-pyrroline-5-carboxylate dehydrogenase: pruA.
- L-Proline <=> D-Proline (R01255, EC 5.1.1.4). Catalysed by proline racemase: R2B67_06670.
- D-Proline => 1-Pyrroline-2-carboxylate. D-Proline + Oxygen <=> 1-Pyrroline-2-carboxylate + Hydrogen peroxide (R02894, EC 1.4.3.3). Catalysed by D-amino-acid oxidase: R2B67_03435.
- Peptide => L-Proline. Peptide + H2O <=> L-Proline + Peptide (R00135, EC 3.4.11.5). Catalysed by proline iminopeptidase: pip (R2B67_15125).

Other genes on the map
- speB (R2B67_24260): agmatinase [K25365; EC 3.5.3.7, 3.5.3.10]

Modules complete in this genome
- Proline biosynthesis, glutamate => proline (M00015)
- Proline degradation, proline => glutamate (M00970)
- Proline metabolism (M00972)
